One subsystem of EMBL GEMs Pseudopedobacter saltans DSM 12145, a genome-scale metabolic model of Pseudopedobacter saltans DSM 12145: 6 reactions and 4 genes.
The model file names no subsystems; reactions are grouped by the subsystem or pathway that their identifiers have in BiGG, VMH, KEGG or MetaCyc, so a group may be only a fragment of its pathway.

- ATP + Deamino-NAD+ + L-Glutamine + H2O → AMP + L-Glutamate + H+ + Nicotinamide adenine dinucleotide + Diphosphate in the cytosol. Nicotinate-mononucleotide adenylyltransferase (EC 6.3.5.1), encoded by WP_013633528.1.
- H2O + NMN → Phosphate + N Ribosylnicotinamide C11H15N2O5 in the cytosol. Nicotinamide ribonucleotide phosphohydrolase (EC 3.1.3.5), encoded by WP_013631364.1 or WP_013634861.1.
- Phosphate + N Ribosylnicotinamide C11H15N2O5 ⇌ H+ + Nicotinamide + Alpha-D-Ribose 1-phosphate in the cytosol. Purine nucleoside phosphorylase (EC 2.4.2.1), encoded by WP_013632401.1.
- H+ + Nicotinate + Alpha-D-Ribose 1-phosphate → Phosphate + Nicotinate D-ribonucleoside in the cytosol. Nucleotide phosphatase (EC 2.4.2.1), encoded by WP_013632401.1.
- ATP + Nicotinate D-ribonucleoside → ADP + H+ + Nicotinate D-ribonucleotide in the cytosol. Nicotinate D-ribonucleotide synthase (ATP) (EC 2.7.1.173), no gene assigned.
- H2O + Nicotinate D-ribonucleotide → Phosphate + Nicotinate D-ribonucleoside in the cytosol. 5'-nucleotidase (EC 3.1.3.5), encoded by WP_013631364.1 or WP_013634861.1.

Subsystem: NAD Metabolism